N(7)-methylguanine-tRNA biosynthesis in Pigmentiphaga kullae

Class: tRNA modification. Proteins placed by automatic annotation (unreviewed entries).

Member: tRNA (guanine(46)-N(7))-methyltransferase (EC 2.1.1.33). Genes: trmB (EV675_4678, A0A4V2F2G2)
  guanosine(46) in tRNA + S-adenosyl-L-methionine = N(7)-methylguanosine(46) in tRNA + S-adenosyl-L-homocysteine [RHEA:42708]
